Malonyl-CoA biosynthesis in Haloechinothrix alba

Class: Lipid metabolism. Proteins placed by automatic annotation (unreviewed entries).

Other members. Genes: SAMN06265360_103102 (A0A238VMS7)
